Cytoskeleton in muscle cells - Ixodes scapularis (black-legged tick)
KEGG pathway isc04820
Organism: Ixodes scapularis (black-legged tick) (Eukaryotes > Animals > other Arthropods > Chelicerates)
Genes are placed on KEGG's reference pathway by orthology. The organism may not use every step.
Class: Cellular Processes > Cell motility

Genes:
Tsp (8053275): cartilage oligomeric matrix protein [K04659]
mys (8028157): integrin beta-PS [K05719]
rhea (8043368): talin-2 isoform X1 [K06271]
Vinc (8036371): vinculin [K05700]
115332227: actin, clone 403 [K05692]
8027393: actin-5C [K05692]
8036309: beta-1-syntrophin isoform X1 [K24064]
Atpalpha (8026527): sodium/potassium-transporting ATPase subunit alpha-B isoform X2 [K01539; EC 7.2.2.13]
alpha-Spec (8051692): spectrin alpha chain isoform X1 [K06114]
115308697: spectrin beta chain, non-erythrocytic 1 [K06115]
120846391: spectrin beta chain, non-erythrocytic 1 [K06115]
beta-Spec (8036186): spectrin beta chain isoform X1 [K06115]
120841468: cysteine and glycine-rich protein 1 [K09377]
Mlp60A (8052043): muscle LIM protein 1 [K09377]
Mhc (8053920): myosin heavy chain, muscle isoform X1 [K17751]
zip (115327205): myosin heavy chain, non-muscle isoform X1 [K10352]
TpnT (8042748): troponin T, skeletal muscle isoform X1 [K12046]
Tm1 (8030880): tropomyosin isoform X1 [K10373]
cpa (120850392): F-actin-capping protein subunit alpha [K10364]
cpb (8034748): F-actin-capping protein subunit beta [K10365]
tmod (8050849): tropomodulin isoform X2 [K10370]
Frl (8050451): formin-like protein isoform X1 [K23957]
DAAM (8052696): disheveled-associated activator of morphogenesis 1 [K04512]
8026403: LOW QUALITY PROTEIN: protein diaphanous [K05745]
Eno (8029952): enolase [K01689; EC 4.2.1.11]
8029528: ankyrin-2 isoform X1 [K09255]
8032975: AMP deaminase 2 isoform X4 [K01490; EC 3.5.4.6]
